MapMan bin: Protein biosynthesis > cytosolic ribosome > large subunit (LSU) > LSU processome component > PES-BOP1-WDR12 (PeBoW) complex > WDR12 component
Species: Ostreococcus lucimarinus
Database: MapMan bin assignment (Mercator4 X4, Ensembl Plants 39)
Identifier: 17.1.1.2.1.3
Parent bin: Protein biosynthesis > cytosolic ribosome > large subunit (LSU) > LSU processome component > PES-BOP1-WDR12 (PeBoW) complex

Genes assigned to this bin (1):
- OSTLU_29147 (predicted protein)
